EMBL GEMs Arthrobacter luteolus NBRC 107841: Methylglyoxal Metabolism
Organism: Arthrobacter luteolus NBRC 107841
4 reactions and 7 genes.
The model file names no subsystems; reactions are grouped by the subsystem or pathway that their identifiers have in BiGG, VMH, KEGG or MetaCyc, so a group may be only a fragment of its pathway.

reaction | equation | compartment | EC | gene rule | PMID
Hydroxyacylglutathione hydrolase | H2O + (R)-S-Lactoylglutathione -> Reduced glutathione + H+ + D-Lactate | cytosol | 3.1.2.6 | WP_066297386.1 or WP_066301582.1 | -
Methylglyoxal synthase | Dihydroxyacetone phosphate -> Methylglyoxal + Phosphate | cytosol | 4.2.3.3 | WP_066296732.1 (can also be spontaneous) | -
Aldose reductase (methylglyoxal) | H+ + Methylglyoxal + NADPH -> Acetol + NADP+ | cytosol | 1.1.1.- | WP_066295832.1 or WP_066297326.1 or WP_066300069.1 or WP_066301877.1 | -
D-Lactaldehyde:NAD+ 1-oxidoreductase | H+ + Methylglyoxal + NADH -> D-Lactaldehyde + NAD+ | cytosol | 1.1.1.79 | - | -